Organism: Zea mays M37W
Source: MaizeGDB_E2P2_M37W E2P2 pathway table (computationally predicted pathway/genome database)

Steps:
1. UDP-α-D-glucose + coniferyl alcohol => H+ + coniferin + UDP (EC 2.4.1.111)
   enzyme: coniferyl-alcohol glucosyltransferase, encoded by Zm00032ab059220, Zm00032ab163450, Zm00032ab368790, Zm00032ab417490
   follows step 2
2. H2O + coniferin => coniferyl alcohol + D-glucopyranose (EC 3.2.1.126)
   no enzyme is linked to this step in the database

Genes (4): Zm00032ab059220, Zm00032ab163450, Zm00032ab368790, Zm00032ab417490

This is the pathway coniferin metabolism

Identifier: PWY-116
Pathway class: Lignin Biosynthesis; Phenylpropanoid Derivative Degradation
Evidence in the reference record: experimental
References: PMID 11042211, 10973093, 5593877, 4731963, 11430981, 15907484, 11960740, 14503002, 10430877, 14709025, 15986215, 7765617, 7724669, 10412914, 27355, 10853, 6210530, 15144378

Summary (from the reference record of this pathway):
General background: Glucosyltransferases as one subclass of glycosyltransferases are involved in the glucosylation of a broad variety of secondary plant metabolites, amongst them monolignols involved in the metabolic sequence of lignin biosynthesis. Modifying enzymes such as the multigene family of glucosyltransferases contribute to the plasticity of metabolism where corresponding products are either involved in a particular biosynthetic route or may act as gateways into different metabolic pathways [PMID 11042211] [PMID 10973093]. The presence and significance to lignification of glucosylated cinnamyl alcohols in the cambium of woody plants were emphasized several decades ago by Freudenberg [PMID 5593877]. Although glucosyltransferases in general may cover a broad substrate spectrum it has been demonstrated that certain glucosyltransferases exhibit a rather strict specificity towards their substrates [PMID 4731963] [PMID 11430981] [PMID 15907484]. Extensive research has revised the view about how the metabolic sequence for lignin formation proceeds in plants. It appears that the interconversion of lignin precursors may occur at varied points along the lignification pathway, along a preferred metabolic route, but most probably not at the phenylpropanoid acid stage [PMID 11960740] [PMID 14503002]. Furthermore, the ratio of guaiacyl to syringyl units can be modified at the level of CoA esters, cinnamyl aldehydes [PMID 10430877], cinnamyl alcohols [PMID 14709025] and monolignol glucosides. However, it is still a matter of debate whether and to what extent monomeric alcohol and aldehyde glucosides are involved in the in vivo lignin biosynthesis [PMID 11430981] [PMID 15986215] and more research is needed to address this issue. The CAGT activity obtained from seasonal harvests of cambium and developing xylem appeared synchronously with resumption of cambial cell-division activity and is, as its product coniferin, completely undetectable in dormant tissues. This link between cambial and enzymatic activity still remains to be demonstrated for the enzymatic counterpart of this pathway, the coniferin specific β-glucosidase [PMID 7765617] [PMID 7724669] [PMID 10412914] which liberates the aglycones and makes them available for the final assembly of lignin. The turnover of coniferin in pine seedlings has been measured with a half life in the order of 60 to 120 hr, but a quantitative correlation between coniferin turnover and lignification could not be established [PMID 27355]. Coniferin accumulation appears to be under hormonal control. The metabolization of exogenous coniferin in dependence on hormone supplements has been demonstrated in cell cultures of Pinus strobus cambium. A combination of auxin-cytokinin in the media quickly abolished exogenous applied coniferin whereas the control experiment (auxin and cytokinin alone) had no such effect. It was discussed that a defined ratio of auxin to cytokinin promotes coniferin hydrolysis as demonstrated in various plant tissues and that the varying ratio of this plant hormones throughout the cambial region may be the regulative principle for the observed spatial and temporal phenomenon of accumulation or disappearance of coniferin. Proof for the significance of exogenous and endogenous signals on the biosynthesis of phenylpropanoids and their derivatives is also the recently published accumulation of coniferin and syringin upon light induction in roots of Arabidopsis thaliana [PMID 15144378]. The reported coniferin accumulation is the result of a high-irradiance response (HIR) demonstrating the involvement of primary photoreceptors such as phytochrome and cryptochrome. About the pathway: The most prominent monolignol glucoside accumulating in a variety of plants is the 4-O-β-D-glucopyranoside of trans-coniferyl alcohol, i.e. coniferin. The enzyme catalyzing the formation of coniferin has been purified from different plant sources [PMID 10853] and appears to be most active in developing xylem of gymnosperms [PMID 6210530] [PMID 11430981]. The UDPG:coniferyl alcohol glucosyltransferase (CAGT) also glucosylates sinapyl alcohol with high efficiency in pine cambium and cell cultures of Forsythia and Rosa spec. [PMID 10853]. In addition, coniferyl and sinapyl aldehydes have been converted with comparable catalytic efficiency [PMID 6210530] [PMID 11430981] [PMID 10853] (monolignol glucosides biosynthesis). The coniferin specific β-glucosidase (and isomers thereof) was isolated from the differentiating xylem of pines and characterized with regard to biochemical and molecular features [PMID 7765617] [PMID 7724669] [PMID 10412914]. The β-glucosidase specifically acts on coniferin and syringin and has been shown to be exclusively localized to the differentiating xylem [PMID 7724669] supporting a potential role of the enzyme in the lignification process. The in vitro finding that coniferylaldehyde glucoside can be enzymatically derive from coniferin and that the aldehyde glucoside can be deglucosylated to yield coniferylaldehyde suggest an alternative pathway for coniferin to enter the monolignol biosynthetic route [PMID 15986215].
